Homologous recombination - Actinomadura graeca
KEGG pathway agra03440
Organism: Actinomadura graeca (Prokaryotes > Bacteria > Actinomycetota > Actinomadura)
Projected from a reference pathway through KEGG orthologs, so not all of it need apply to this organism.
Only part of this genome's gene assignments is listed here.
Class: Genetic Information Processing > Replication and repair

Homologous recombination (HR) is essential for the accurate repair of DNA double-strand breaks (DSBs), potentially lethal lesions. HR takes place in the late S-G2 phase of the cell cycle and involves the generation of a single-stranded region of DNA, followed by strand invasion, formation of a Holliday junction, DNA synthesis using the intact strand as a template, branch migration and resolution. It is investigated that RecA/Rad51 family proteins play a central role. The breast cancer susceptibility protein Brca2 and the RecQ helicase BLM (Bloom syndrome mutated) are tumor suppressors that maintain genome integrity, at least in part, through HR.

## Genes
- ruvC (AGRA3207_000745): crossover junction endodeoxyribonuclease RuvC [K01159; EC 3.1.21.10]
- dnaB (AGRA3207_004159): replicative DNA helicase [K02314; EC 5.6.2.3]
- AGRA3207_005635: toprim domain-containing protein [K02316; EC 2.7.7.101]
- polA (AGRA3207_006961): DNA polymerase I [K02335; EC 2.7.7.7]
- dnaE (AGRA3207_006907): DNA polymerase III subunit alpha [K02337; EC 2.7.7.7]
- holA (AGRA3207_006493): DNA polymerase III subunit delta [K02340; EC 2.7.7.7]
- AGRA3207_004210: DNA polymerase III subunit gamma and tau [K02343; EC 2.7.7.7]
- AGRA3207_001858: single-stranded DNA-binding protein [K03111]
- AGRA3207_004152: single-stranded DNA-binding protein [K03111]
- AGRA3207_007490: single-stranded DNA-binding protein [K03111]
- ruvB (AGRA3207_000743): holliday junction DNA helicase RuvB [K03551; EC 5.6.2.4]
- recA (AGRA3207_006460): recombination protein RecA [K03553]
- recO (AGRA3207_006526): DNA repair protein RecO (recombination protein O) [K03584]
- recF (AGRA3207_004103): DNA replication and repair protein RecF [K03629]
- recN (AGRA3207_000677): DNA repair protein RecN (Recombination protein N) [K03631]
- recG (AGRA3207_006264): ATP-dependent DNA helicase RecG [K03655; EC 5.6.2.4]
- AGRA3207_005955: ATP-dependent DNA helicase UvrD2 [K03657; EC 5.6.2.4]
- recR (AGRA3207_004212): recombination protein RecR [K06187]
